# Protein homeostasis > ubiquitin-proteasome system > ubiquitin-fold protein deconjugation > RUB deconjugation > deneddylase activities

Organism: Schrenkiella parvula
Source: MapMan bin assignment (PLAZA 5.0)

Protein homeostasis > ubiquitin-proteasome system > ubiquitin-fold protein deconjugation > RUB deconjugation > deneddylase activities > hydrolase (UCH1/2) (2):
Sp5g20610, Sp6g27850

Protein homeostasis > ubiquitin-proteasome system > ubiquitin-fold protein deconjugation > RUB deconjugation > deneddylase activities > hydrolase (UCH3) (1):
- Sp7g16650

Protein homeostasis > ubiquitin-proteasome system > ubiquitin-fold protein deconjugation > RUB deconjugation > deneddylase activities > deneddylase (DEN1) (1):
- Sp6g21820

Identifier: 19.2.3.3.2
Parent bin: Protein homeostasis > ubiquitin-proteasome system > ubiquitin-fold protein deconjugation > RUB deconjugation
Child terms with annotated genes: Protein homeostasis > ubiquitin-proteasome system > ubiquitin-fold protein deconjugation > RUB deconjugation > deneddylase activities > hydrolase (UCH1/2) (2); Protein homeostasis > ubiquitin-proteasome system > ubiquitin-fold protein deconjugation > RUB deconjugation > deneddylase activities > hydrolase (UCH3) (1); Protein homeostasis > ubiquitin-proteasome system > ubiquitin-fold protein deconjugation > RUB deconjugation > deneddylase activities > deneddylase (DEN1) (1)
